One subsystem of EMBL GEMs Thalassobius gelatinovorus CECT 4357, a genome-scale metabolic model of Thalassobius gelatinovorus CECT 4357: 5 reactions and 7 genes.
The model file names no subsystems; reactions are grouped by the subsystem or pathway that their identifiers have in BiGG, VMH, KEGG or MetaCyc, so a group may be only a fragment of its pathway.

- Acetyl-CoA + Glyoxylate + H2O -> CoA + H+ + L-Malate in the cytosol. Malate synthase (EC 2.3.3.9), encoded by WP_058262427.1.
- L-Malate + NADP+ -> CO2 + NADPH + Pyruvate in the cytosol. Malic enzyme (NADP) (EC 1.1.1.40), encoded by WP_058261789.1 or WP_058262320.1.
- H2O + Diphosphate -> H+ + 2 Phosphate in the cytosol. Inorganic diphosphatase (EC 3.6.1.1), encoded by WP_058261821.1 or WP_058262021.1 or WP_058264232.1.
- H2O + Inorganic triphosphate -> H+ + Phosphate + Diphosphate in the cytosol. Inorganic triphosphatase (EC 3.6.1.25), encoded by WP_058261821.1 or WP_058264232.1.
- ATP + Oxaloacetate -> ADP + CO2 + Phosphoenolpyruvate in the cytosol. Phosphoenolpyruvate carboxykinase (EC 4.1.1.49), encoded by WP_058263129.1.

Subsystem: Anaplerotic Reactions